Organism: Acaromyces ingoldii. Proteins placed by automatic annotation (unreviewed entries).

Sub-pathway: acetoacetate and fumarate from L-phenylalanine
Step 6 of 6: fumarylacetoacetase (EC 3.7.1.2). Genes: FA10DRAFT_234990 (A0A316YED0)
  4-fumarylacetoacetate + H2O = acetoacetate + fumarate + H(+) [RHEA:10244]

Not placed at a step:
Other members. Genes: FA10DRAFT_269812 (A0A316YCK6)

Pathway: L-phenylalanine degradation (amino-acid degradation) in Acaromyces ingoldii.
